Organism: Cryobacterium ruanii. Proteins placed by automatic annotation (unreviewed entries).

Sub-pathway: S-methyl-5-thio-alpha-D-ribose 1-phosphate from S-methyl-5'-thioadenosine (phosphorylase route)
Step 1 of 1: S-methyl-5'-thioadenosine phosphorylase (EC 2.4.2.28). Genes: mtnP (E3T47_05855, A0A4R9AQY7)
  S-methyl-5'-thioadenosine + phosphate = 5-(methylsulfanyl)-alpha-D-ribose 1-phosphate + adenine [RHEA:11852]

Pathway: L-methionine biosynthesis via salvage pathway (amino-acid biosynthesis) in Cryobacterium ruanii.
